Pathway: Bacterial secretion system - Parvimonas parva
KEGG pathway ppag03070
Organism: Parvimonas parva (Prokaryotes > Bacteria > other Bacillota > Parvimonas)
Genes are placed on KEGG's reference pathway by orthology. The organism may not use every step.
Only part of this genome's gene assignments is listed here.
Class: Environmental Information Processing > Membrane transport

## Genes
- secA (GAI15033_11520): preprotein translocase subunit SecA [K03070; EC 7.4.2.8]
- secY (GAI15033_05260): preprotein translocase subunit SecY [K03076]
- ffh (GAI15033_06870): signal recognition particle subunit SRP54 [K03106; EC 3.6.5.4]
- yajC (GAI15033_07500): preprotein translocase subunit YajC [K03210]
